palmitate biosynthesis II (type II fatty acid synthase) in Paragemmobacter aquarius
Subsystem of Gemmobacter-aquarius (paromita98/RECONSTRUCTION-OF-GENOME-SCALE-METABOLIC-MODEL), a genome-scale metabolic model of Paragemmobacter aquarius. It holds 96 reactions and 12 genes.

1. Butanoate:CoA ligase (AMP-forming) (rxn00873_c0), EC 6.2.1.3
   ATP + CoA + Butyrate => PPi + H+ + AMP + Butyryl-CoA  (cytosol)

2. Palmitate:CoA ligase (AMP-forming) (rxn00947_c0), EC 6.2.1.3
   ATP + CoA + Palmitate => PPi + H+ + AMP + Palmitoyl-CoA  (cytosol)

3. FACOAL140(ISO) (rxn05247_c0), EC 6.2.1.3
   ATP + CoA + fa1 => PPi + AMP + fa1coa  (cytosol)

4. FACOAL150(anteiso) (rxn05248_c0), EC 6.2.1.3
   ATP + CoA + fa4 => PPi + AMP + fa4coa  (cytosol)

5. FACOAL150(ISO) (rxn05249_c0), EC 6.2.1.3
   ATP + CoA + fa3 => PPi + AMP + fa3coa  (cytosol)

6. FACOAL160(ISO) (rxn05250_c0), EC 6.2.1.3
   ATP + CoA + fa6 => PPi + AMP + fa6coa  (cytosol)

7. FACOAL170(anteiso) (rxn05251_c0), EC 6.2.1.3
   ATP + CoA + fa12 => PPi + AMP + fa12coa  (cytosol)

8. FACOAL170(ISO) (rxn05252_c0), EC 6.2.1.3
   ATP + CoA + fa11 => PPi + AMP + fa11coa  (cytosol)

9. Dodecanoyl-[acyl-carrier protein]:malonyl-CoA C-acyltransferase(decarboxylating, oxoacyl- and enoyl-reducing) (rxn05324_c0), EC 1.3.1.9
   H+ + NADH + (2E)-Dodecenoyl-[acp] => NAD + Dodecanoyl-ACP  (cytosol)
   Genes: NZ_CP028918_1_1545898_1545125 or NZ_CP028918_1_2648561_2649319 or NZ_CP028918_1_2679812_2681389 or NZ_CP028918_1_485631_487130

10. dodecanoyl-[acyl-carrier-protein]:malonyl-[acyl-carrier-protein] C-acyltransferase (decarboxylating) (rxn05345_c0), EC 2.3.1.179, 2.3.1.41
   H+ + Dodecanoyl-ACP + Malonyl-acyl-carrierprotein- => CO2 + 3-oxotetradecanoyl-acp + ACP  (cytosol)
   Genes: NZ_CP028918_1_1658668_1657700 or NZ_CP028918_1_1807571_1806372 or NZ_CP028918_1_2268821_2267562 or NZ_CP028918_1_2647274_2648494 or NZ_CP028918_1_2679812_2681389 or NZ_CP028918_1_485631_487130

11. (3R)-3-Hydroxytetradecanoyl-[acyl-carrier-protein]:NADP+ oxidoreductase (rxn05342_c0), EC 1.1.1.100
   NADP + HMA <=> H+ + NADPH + 3-oxotetradecanoyl-acp  (cytosol)
   Genes: NZ_CP028918_1_2271131_2270397 or NZ_CP028918_1_2679812_2681389 or NZ_CP028918_1_485631_487130

12. Dodecanoyl-[acyl-carrier-protein] hydrolase (rxn06556_c0), EC 3.1.2.21
   H2O + Dodecanoyl-ACP => H+ + ACP + ddca  (cytosol)
   Genes: NZ_CP028918_1_1860083_1857885 or NZ_CP028918_1_3041601_3039541

13. acyl-coenzyme A ligase (rxn09452_c0), EC 6.2.1.3
   ATP + CoA + ddca => PPi + H+ + AMP + Lauroyl-CoA  (cytosol)

14. (3R)-3-Hydroxybutanoyl-[acyl-carrier-protein] hydro-lyase (rxn05329_c0), EC 4.2.1.59, 4.2.1.58, 4.2.1.60, 4.2.1.61
   (R)-3-Hydroxybutanoyl-[acyl-carrier protein] => H2O + But-2-enoyl-[acyl-carrier protein]  (cytosol)
   Genes: NZ_CP028918_1_2645518_2646021

15. Butyryl-[acyl-carrier protein]:malonyl-CoA C-acyltransferase(decarboxylating, oxoacyl- and enoyl-reducing) (rxn05322_c0), EC 1.3.1.9
   H+ + NADH + But-2-enoyl-[acyl-carrier protein] => NAD + Butyryl-ACP  (cytosol)
   Genes: NZ_CP028918_1_1545898_1545125 or NZ_CP028918_1_2648561_2649319 or NZ_CP028918_1_2679812_2681389 or NZ_CP028918_1_485631_487130

16. butyryl-[acyl-carrier protein]:malonyl-[acyl-carrier-protein] C-acyltransferase (decarboxylating) (rxn05346_c0), EC 2.3.1.179, 2.3.1.41
   H+ + Butyryl-ACP + Malonyl-acyl-carrierprotein- => CO2 + 3-Oxohexanoyl-[acp] + ACP  (cytosol)
   Genes: NZ_CP028918_1_1658668_1657700 or NZ_CP028918_1_1807571_1806372 or NZ_CP028918_1_2268821_2267562 or NZ_CP028918_1_2647274_2648494 or NZ_CP028918_1_2679812_2681389 or NZ_CP028918_1_485631_487130

17. (3R)-3-Hydroxyhexanoyl-[acyl-carrier-protein]:NADP+ oxidoreductase (rxn05337_c0), EC 1.1.1.100
   NADP + D-3-Hydroxyhexanoyl-[acp] <=> H+ + NADPH + 3-Oxohexanoyl-[acp]  (cytosol)
   Genes: NZ_CP028918_1_2271131_2270397 or NZ_CP028918_1_2679812_2681389 or NZ_CP028918_1_485631_487130

18. 3-hydroxyacyl-[acyl-carrier-protein] dehydratase (n-C4:0) (rxn07981_c0), EC 4.2.1.59, 4.2.1.58, 4.2.1.60, 4.2.1.61
   (R)-3-Hydroxyacyl-[acyl-carrier protein] <=> H2O + But-2-enoyl-[acyl-carrier protein]  (cytosol)
   Genes: NZ_CP028918_1_2645518_2646021

19. (3R)-3-Hydroxybutanoyl-[acyl-carrier-protein] hydro-lyase (rxn05330_c0), EC 4.2.1.59, 4.2.1.58, 4.2.1.60, 4.2.1.61
   D-3-Hydroxyhexanoyl-[acp] <=> H2O + (2E)-Hexenoyl-[acp]  (cytosol)
   Genes: NZ_CP028918_1_2645518_2646021 or NZ_CP028918_1_2679812_2681389 or NZ_CP028918_1_485631_487130

20. Hexanoyl-[acyl-carrier protein]:malonyl-CoA C-acyltransferase(decarboxylating, oxoacyl- and enoyl-reducing) (rxn05326_c0), EC 1.3.1.9
   H+ + NADH + (2E)-Hexenoyl-[acp] => NAD + Hexanoyl-ACP  (cytosol)
   Genes: NZ_CP028918_1_1545898_1545125 or NZ_CP028918_1_2648561_2649319 or NZ_CP028918_1_2679812_2681389 or NZ_CP028918_1_485631_487130

21. hexanoyl-[acyl-carrier protein]:malonyl-[acyl-carrier-protein] C-acyltransferase (decarboxylating) (rxn05350_c0), EC 2.3.1.179, 2.3.1.41
   H+ + Hexanoyl-ACP + Malonyl-acyl-carrierprotein- => CO2 + 3-oxooctanoyl-acp + ACP  (cytosol)
   Genes: NZ_CP028918_1_1658668_1657700 or NZ_CP028918_1_1807571_1806372 or NZ_CP028918_1_2268821_2267562 or NZ_CP028918_1_2647274_2648494 or NZ_CP028918_1_2679812_2681389 or NZ_CP028918_1_485631_487130

22. (3R)-3-Hydroxyoctanoyl-[acyl-carrier-protein]:NADP+ oxidoreductase (rxn05341_c0), EC 1.1.1.100
   NADP + (R)-3-Hydroxyoctanoyl-[acyl-carrier protein] <=> H+ + NADPH + 3-oxooctanoyl-acp  (cytosol)
   Genes: NZ_CP028918_1_2271131_2270397 or NZ_CP028918_1_2679812_2681389 or NZ_CP028918_1_485631_487130

23. (3R)-3-Hydroxypalmitoyl-[acyl-carrier-protein] hydro-lyase (rxn05332_c0), EC 4.2.1.59, 4.2.1.58, 4.2.1.60, 4.2.1.61
   R-3-hydroxypalmitoyl-acyl-carrierprotein- <=> H2O + (2E)-Hexadecenoyl-[acp]  (cytosol)
   Genes: NZ_CP028918_1_2645518_2646021 or NZ_CP028918_1_2679812_2681389 or NZ_CP028918_1_485631_487130

24. Hexadecanoyl-[acyl-carrier protein]:malonyl-CoA C-acyltransferase(decarboxylating, oxoacyl- and enoyl-reducing) (rxn05328_c0), EC 1.3.1.9
   H+ + NADH + (2E)-Hexadecenoyl-[acp] => NAD + hexadecanoyl-acp  (cytosol)
   Genes: NZ_CP028918_1_1545898_1545125 or NZ_CP028918_1_2648561_2649319 or NZ_CP028918_1_2679812_2681389 or NZ_CP028918_1_485631_487130

25. trans hexadecenoyl-[acp] reductase (rxn08392_c0), EC 1.3.1.9
   H+ + NADH + (2E)-Hexadecenoyl-[acp] => NAD + Palmitoyl-ACP  (cytosol)
   Genes: NZ_CP028918_1_1545898_1545125 or NZ_CP028918_1_2648561_2649319

26. 3-oxoacyl-[acyl-carrier-protein] synthase (n-C18:0) (rxn08001_c0), EC 2.3.1.179, 2.3.1.41
   H+ + Malonyl-acyl-carrierprotein- + Palmitoyl-ACP => CO2 + ACP + 3-Oxooctadecanoyl-[acyl-carrier protein]  (cytosol)
   Genes: NZ_CP028918_1_1807571_1806372 or NZ_CP028918_1_2268821_2267562 or NZ_CP028918_1_2647274_2648494

27. 3-oxoacyl-[acyl-carrier-protein] reductase (n-C18:0) (rxn07992_c0), EC 1.1.1.100
   H+ + NADPH + 3-Oxooctadecanoyl-[acyl-carrier protein] <=> NADP + R-3-Hydroxyoctadecanoyl-acyl-carrierprotein-  (cytosol)
   Genes: NZ_CP028918_1_2271131_2270397

28. 3-hydroxyacyl-[acyl-carrier-protein] dehydratase (n-C18:0) (rxn07979_c0), EC 4.2.1.59, 4.2.1.58, 4.2.1.60, 4.2.1.61
   R-3-Hydroxyoctadecanoyl-acyl-carrierprotein- => H2O + trans-octadec-2-enoyl-[acyl-carrier protein]  (cytosol)
   Genes: NZ_CP028918_1_2645518_2646021

29. (3R)-3-Hydroxybutanoyl-[acyl-carrier-protein] hydro-lyase (rxn05334_c0), EC 4.2.1.59, 4.2.1.58, 4.2.1.60, 4.2.1.61
   (R)-3-Hydroxyoctanoyl-[acyl-carrier protein] => H2O + (2E)-Octenoyl-[acp]  (cytosol)
   Genes: NZ_CP028918_1_2645518_2646021 or NZ_CP028918_1_2679812_2681389 or NZ_CP028918_1_485631_487130

30. Octanoyl-[acyl-carrier protein]:malonyl-CoA C-acyltransferase(decarboxylating, oxoacyl- and enoyl-reducing) (rxn05325_c0), EC 1.3.1.9
   H+ + NADH + (2E)-Octenoyl-[acp] => NAD + Octanoyl-ACP  (cytosol)
   Genes: NZ_CP028918_1_1545898_1545125 or NZ_CP028918_1_2648561_2649319 or NZ_CP028918_1_2679812_2681389 or NZ_CP028918_1_485631_487130

31. Octanoyl-[acyl-carrier protein]:malonyl-[acyl-carrier-protein] C-acyltransferase (decarboxylating) (rxn05343_c0), EC 2.3.1.179, 2.3.1.41
   H+ + Octanoyl-ACP + Malonyl-acyl-carrierprotein- => CO2 + 3-oxodecanoyl-acp + ACP  (cytosol)
   Genes: NZ_CP028918_1_1658668_1657700 or NZ_CP028918_1_1807571_1806372 or NZ_CP028918_1_2268821_2267562 or NZ_CP028918_1_2647274_2648494 or NZ_CP028918_1_2679812_2681389 or NZ_CP028918_1_485631_487130

32. (3R)-3-Hydroxydecanoyl-[acyl-carrier-protein]:NADP+ oxidoreductase (rxn05338_c0), EC 1.1.1.100
   H+ + NADPH + 3-oxodecanoyl-acp => NADP + (R)-3-Hydroxydecanoyl-[acyl-carrier protein]  (cytosol)
   Genes: NZ_CP028918_1_2271131_2270397 or NZ_CP028918_1_2679812_2681389 or NZ_CP028918_1_485631_487130

33. (3R)-3-Hydroxybutanoyl-[acyl-carrier-protein] hydro-lyase (rxn05333_c0), EC 4.2.1.59, 4.2.1.58, 4.2.1.60, 4.2.1.61
   (R)-3-Hydroxydecanoyl-[acyl-carrier protein] <=> H2O + (2E)-Decenoyl-[acp]  (cytosol)
   Genes: NZ_CP028918_1_2645518_2646021 or NZ_CP028918_1_2679812_2681389 or NZ_CP028918_1_485631_487130

34. Decanoyl-[acyl-carrier protein]:malonyl-CoA C-acyltransferase(decarboxylating, oxoacyl- and enoyl-reducing) (rxn05327_c0), EC 1.3.1.9
   H+ + NADH + (2E)-Decenoyl-[acp] => NAD + Decanoyl-ACP  (cytosol)
   Genes: NZ_CP028918_1_1545898_1545125 or NZ_CP028918_1_2648561_2649319 or NZ_CP028918_1_2679812_2681389 or NZ_CP028918_1_485631_487130

35. Decanoyl-[acyl-carrier protein]:malonyl-[acyl-carrier-protein] C-acyltransferase (decarboxylating) (rxn05348_c0), EC 2.3.1.179, 2.3.1.41
   H+ + Decanoyl-ACP + Malonyl-acyl-carrierprotein- => CO2 + 3-oxododecanoyl-acp + ACP  (cytosol)
   Genes: NZ_CP028918_1_1658668_1657700 or NZ_CP028918_1_1807571_1806372 or NZ_CP028918_1_2268821_2267562 or NZ_CP028918_1_2647274_2648494 or NZ_CP028918_1_2679812_2681389 or NZ_CP028918_1_485631_487130

36. (3R)-3-Hydroxydodecanoyl-[acyl-carrier-protein]:NADP+ oxidoreductase (rxn05340_c0), EC 1.1.1.100
   NADP + D-3-Hydroxydodecanoyl-[acp] <=> H+ + NADPH + 3-oxododecanoyl-acp  (cytosol)
   Genes: NZ_CP028918_1_2271131_2270397 or NZ_CP028918_1_2679812_2681389 or NZ_CP028918_1_485631_487130

37. fatty-acyl-ACP hydrolase (rxn08433_c0), EC 3.1.2.14
   H2O + Decanoyl-ACP => H+ + ACP + Decanoate  (cytosol)

38. fatty-acid--CoA ligase (decanoate), peroxisomal (rxn09453_c0), EC 6.2.1.3
   ATP + CoA + Decanoate => PPi + H+ + AMP + Decanoyl-CoA  (cytosol)

39. fatty-acyl-ACP hydrolase (rxn08438_c0), EC 3.1.2.14
   H2O + Octanoyl-ACP => H+ + ACP + octanoate  (cytosol)

40. octanoyl-CoA ligase (rxn09444_c0), EC 6.2.1.3
   ATP + CoA + octanoate => PPi + H+ + AMP + Octanoyl-CoA  (cytosol)

41. (3R)-3-Hydroxypalmitoyl-[acyl-carrier-protein] hydro-lyase (rxn05335_c0), EC 4.2.1.59, 4.2.1.58, 4.2.1.60, 4.2.1.61
   HMA <=> H2O + (2E)-Tetradecenoyl-[acp]  (cytosol)
   Genes: NZ_CP028918_1_2645518_2646021 or NZ_CP028918_1_2679812_2681389 or NZ_CP028918_1_485631_487130

42. Tetradecanoyl-[acyl-carrier protein]:malonyl-CoA C-acyltransferase(decarboxylating, oxoacyl- and enoyl-reducing) (rxn05323_c0), EC 1.3.1.9
   H+ + NADH + (2E)-Tetradecenoyl-[acp] => NAD + Myristoyl-ACP  (cytosol)
   Genes: NZ_CP028918_1_1545898_1545125 or NZ_CP028918_1_2648561_2649319 or NZ_CP028918_1_2679812_2681389 or NZ_CP028918_1_485631_487130

43. Tetradecanoyl-[acyl-carrier protein]:malonyl-[acyl-carrier-protein] C-acyltransferase (decarboxylating) (rxn05344_c0), EC 2.3.1.179, 2.3.1.41
   H+ + Myristoyl-ACP + Malonyl-acyl-carrierprotein- => CO2 + 3-oxohexadecanoyl-acp + ACP  (cytosol)
   Genes: NZ_CP028918_1_1658668_1657700 or NZ_CP028918_1_1807571_1806372 or NZ_CP028918_1_2268821_2267562 or NZ_CP028918_1_2647274_2648494 or NZ_CP028918_1_2679812_2681389 or NZ_CP028918_1_485631_487130

44. (3R)-3-Hydroxypalmitoyl-[acyl-carrier-protein]:NADP+ oxidoreductase (rxn05336_c0), EC 1.1.1.100
   NADP + R-3-hydroxypalmitoyl-acyl-carrierprotein- <=> H+ + NADPH + 3-oxohexadecanoyl-acp  (cytosol)
   Genes: NZ_CP028918_1_2271131_2270397 or NZ_CP028918_1_2679812_2681389 or NZ_CP028918_1_485631_487130

45. fatty-acyl-ACP hydrolase (rxn08434_c0), EC 3.1.2.14
   H2O + Myristoyl-ACP => H+ + ACP + Myristic acid  (cytosol)

46. acyl-coenzyme A ligase (rxn05736_c0), EC 6.2.1.3
   ATP + CoA + Myristic acid => PPi + H+ + AMP + Myristoyl-CoA  (cytosol)

47. (3R)-3-Hydroxybutanoyl-[acyl-carrier protein]:NADP+ oxidoreductase (rxn05339_c0), EC 1.1.1.100
   NADP + (R)-3-Hydroxybutanoyl-[acyl-carrier protein] <=> H+ + NADPH + Acetoacetyl-ACP  (cytosol)
   Genes: NZ_CP028918_1_2271131_2270397 or NZ_CP028918_1_2679812_2681389 or NZ_CP028918_1_485631_487130

48. acyl-[acyl-carrier-protein]:NAD+ oxidoreductase (rxn05994_c0), EC 1.3.1.9
   H+ + NADH + trans-2,3-Dehydroacyl-[acyl-carrier protein] => NAD + Acyl-[acyl-carrier protein]  (cytosol)
   Genes: NZ_CP028918_1_1545898_1545125 or NZ_CP028918_1_2648561_2649319

49. (3R)-3-Hydroxypalmitoyl-[acyl-carrier protein] hydro-lyase (rxn06698_c0), EC 4.2.1.59, 4.2.1.58, 4.2.1.60, 4.2.1.61
   R-3-hydroxypalmitoyl-acyl-carrierprotein- <=> H2O + 2-Hexadecenoyl-[acyl-carrier protein]  (cytosol)
   Genes: NZ_CP028918_1_2645518_2646021

50. rxn07579 (rxn07579_c0), EC 1.3.1.9
   H+ + NADH + (2E)-Octadecenoyl-[acp] => NAD + Stearoyl-[acyl-carrier protein]  (cytosol)
   Genes: NZ_CP028918_1_1545898_1545125 or NZ_CP028918_1_2648561_2649319

51. RXN-9548 (rxn34724_c0), EC 3.1.2.14
   H2O + Stearoyl-[acyl-carrier protein] => H+ + ACP + ocdca  (cytosol)

52. acyl-coenzyme A ligase (rxn09449_c0), EC 6.2.1.3
   ATP + CoA + ocdca => PPi + H+ + AMP + strcoa  (cytosol)

53. 3-oxoacyl-[acyl-carrier-protein] synthase (n-C12:1) (rxn07997_c0), EC 2.3.1.179, 2.3.1.41
   H+ + Malonyl-acyl-carrierprotein- + cis-dec-3-enoyl-[acyl-carrier protein] => CO2 + ACP + 3-oxo-cis-dodec-5-enoyl-[acyl-carrier protein]  (cytosol)
   Genes: NZ_CP028918_1_1807571_1806372 or NZ_CP028918_1_2268821_2267562 or NZ_CP028918_1_2647274_2648494

54. 3-oxoacyl-[acyl-carrier-protein] reductase (n-C12:1) (rxn07987_c0), EC 1.1.1.100
   H+ + NADPH + 3-oxo-cis-dodec-5-enoyl-[acyl-carrier protein] <=> NADP + (R)-3-hydroxy-cis-dodec-5-enoyl-[acyl-carrier protein]  (cytosol)
   Genes: NZ_CP028918_1_2271131_2270397

55. 3-hydroxyacyl-[acyl-carrier-protein] dehydratase (n-C12:1) (rxn07976_c0), EC 4.2.1.59, 4.2.1.58, 4.2.1.60, 4.2.1.61
   (R)-3-hydroxy-cis-dodec-5-enoyl-[acyl-carrier protein] => H2O + trans-3-cis-5-dodecenoyl-[acyl-carrier protein]  (cytosol)
   Genes: NZ_CP028918_1_2645518_2646021

56. enoyl-[acyl-carrier-protein] reductase (NADH) (n-C12:1) (rxn08386_c0), EC 1.3.1.9
   H+ + NADH + trans-3-cis-5-dodecenoyl-[acyl-carrier protein] <=> NAD + cis-dodec-5-enoyl-[acyl-carrier protein]  (cytosol)
   Genes: NZ_CP028918_1_1545898_1545125 or NZ_CP028918_1_2648561_2649319

57. 3-oxoacyl-[acyl-carrier-protein] synthase (n-C14:1) (rxn07998_c0), EC 2.3.1.179, 2.3.1.41
   H+ + Malonyl-acyl-carrierprotein- + cis-dodec-5-enoyl-[acyl-carrier protein] => CO2 + ACP + 3-oxo-cis-myristol-7-eoyl-[acyl-carrier protein]  (cytosol)
   Genes: NZ_CP028918_1_1807571_1806372 or NZ_CP028918_1_2268821_2267562 or NZ_CP028918_1_2647274_2648494

58. 3-oxoacyl-[acyl-carrier-protein] reductase (n-C14:1) (rxn07989_c0), EC 1.1.1.100
   H+ + NADPH + 3-oxo-cis-myristol-7-eoyl-[acyl-carrier protein] <=> NADP + (R)-3-hydroxy-cis-myristol-7-eoyl-[acyl-carrier protein]  (cytosol)
   Genes: NZ_CP028918_1_2271131_2270397

59. 3-hydroxyacyl-[acyl-carrier-protein] dehydratase (n-C14:1) (rxn07977_c0), EC 4.2.1.59, 4.2.1.58, 4.2.1.60, 4.2.1.61
   (R)-3-hydroxy-cis-myristol-7-eoyl-[acyl-carrier protein] => H2O + trans-3-cis-7-myristoleoyl-[acyl-carrier protein]  (cytosol)
   Genes: NZ_CP028918_1_2645518_2646021

60. enoyl-[acyl-carrier-protein] reductase (NADH) (n-C14:1) (rxn08390_c0), EC 1.3.1.9
   H+ + NADH + trans-3-cis-7-myristoleoyl-[acyl-carrier protein] <=> NAD + Tetradecenoyl-ACP  (cytosol)
   Genes: NZ_CP028918_1_1545898_1545125 or NZ_CP028918_1_2648561_2649319

61. 3-oxoacyl-[acyl-carrier-protein] synthase (n-C16:1) (rxn08000_c0), EC 2.3.1.179, 2.3.1.41
   H+ + Malonyl-acyl-carrierprotein- + Tetradecenoyl-ACP => CO2 + ACP + 3-oxo-cis-palm-9-eoyl-[acyl-carrier protein]  (cytosol)
   Genes: NZ_CP028918_1_1807571_1806372 or NZ_CP028918_1_2268821_2267562 or NZ_CP028918_1_2647274_2648494

62. 3-oxoacyl-[acyl-carrier-protein] reductase (n-C16:1) (rxn07991_c0), EC 1.1.1.100
   H+ + NADPH + 3-oxo-cis-palm-9-eoyl-[acyl-carrier protein] <=> NADP + (R)-3-hydroxy-cis-palm-9-eoyl-[acyl-carrier protein]  (cytosol)
   Genes: NZ_CP028918_1_2271131_2270397

63. 3-hydroxyacyl-[acyl-carrier-protein] dehydratase (n-C16:1) (rxn07978_c0), EC 4.2.1.59, 4.2.1.58, 4.2.1.60, 4.2.1.61
   (R)-3-hydroxy-cis-palm-9-eoyl-[acyl-carrier protein] => H2O + trans-3-cis-9-palmitoleoyl-[acyl-carrier protein]  (cytosol)
   Genes: NZ_CP028918_1_2645518_2646021

64. enoyl-[acyl-carrier-protein] reductase (NADH) (n-C16:1) (rxn08394_c0), EC 1.3.1.9
   H+ + NADH + trans-3-cis-9-palmitoleoyl-[acyl-carrier protein] <=> NAD + Hexadecenoyl-ACP  (cytosol)
   Genes: NZ_CP028918_1_1545898_1545125 or NZ_CP028918_1_2648561_2649319

65. 3-oxoacyl-[acyl-carrier-protein] synthase (n-C18:1) (rxn08002_c0), EC 2.3.1.179, 2.3.1.41
   H+ + Malonyl-acyl-carrierprotein- + Hexadecenoyl-ACP => CO2 + ACP + 3-oxo-cis-vacc-11-enoyl-[acyl-carrier protein]  (cytosol)
   Genes: NZ_CP028918_1_1807571_1806372 or NZ_CP028918_1_2268821_2267562 or NZ_CP028918_1_2647274_2648494

66. 3-oxoacyl-[acyl-carrier-protein] reductase (n-C18:1) (rxn07993_c0), EC 1.1.1.100
   H+ + NADPH + 3-oxo-cis-vacc-11-enoyl-[acyl-carrier protein] <=> NADP + (R)-3-hydroxy-cis-vacc-11-enoyl-[acyl-carrier protein]  (cytosol)
   Genes: NZ_CP028918_1_2271131_2270397

67. 3-hydroxyacyl-[acyl-carrier-protein] dehydratase (n-C18:1) (rxn07980_c0), EC 4.2.1.59, 4.2.1.58, 4.2.1.60, 4.2.1.61
   (R)-3-hydroxy-cis-vacc-11-enoyl-[acyl-carrier protein] => H2O + trans-3-cis-11-vacceoyl-[acyl-carrier protein]  (cytosol)
   Genes: NZ_CP028918_1_2645518_2646021

68. enoyl-[acyl-carrier-protein] reductase (NADH) (n-C18:1) (rxn08398_c0), EC 1.3.1.9
   H+ + NADH + trans-3-cis-11-vacceoyl-[acyl-carrier protein] <=> NAD + Octadecenoyl-ACP  (cytosol)
   Genes: NZ_CP028918_1_1545898_1545125 or NZ_CP028918_1_2648561_2649319

69. fatty-acid-CoA ligase (decanoate transport via vectoral Co-A coupling) (rxn08448_c0), EC 6.2.1.3
   ATP [cytosol] + CoA [cytosol] + H+ [extracellular space] + Decanoate [extracellular space] => PPi [cytosol] + 2 H+ [cytosol] + AMP [cytosol] + Decanoyl-CoA [cytosol]

70. fatty-acid-CoA ligase (dodecanoate transport via vectoral Co-A coupling) (rxn08449_c0), EC 6.2.1.3
   ATP [cytosol] + CoA [cytosol] + H+ [extracellular space] + ddca [extracellular space] => PPi [cytosol] + 2 H+ [cytosol] + AMP [cytosol] + Lauroyl-CoA [cytosol]

71. fatty-acid-CoA ligase (tetradecanoate transport via vectoral Co-A coupling) (rxn08450_c0), EC 6.2.1.3
   ATP [cytosol] + CoA [cytosol] + H+ [extracellular space] + Myristic acid [extracellular space] => PPi [cytosol] + 2 H+ [cytosol] + AMP [cytosol] + Myristoyl-CoA [cytosol]

72. fatty-acid-CoA ligase (tetradecenoate transport via vectoral Co-A coupling) (rxn08451_c0), EC 6.2.1.3
   ATP [cytosol] + CoA [cytosol] + H+ [extracellular space] + tetradecenoate [extracellular space] => PPi [cytosol] + H+ [cytosol] + AMP [cytosol] + Tetradecenoyl-CoA [cytosol]

73. fatty-acid-CoA ligase (hexadecanoate transport via vectoral Co-A coupling) (rxn08452_c0), EC 6.2.1.3
   ATP [cytosol] + CoA [cytosol] + H+ [extracellular space] + Palmitate [extracellular space] => PPi [cytosol] + 2 H+ [cytosol] + AMP [cytosol] + Palmitoyl-CoA [cytosol]

74. fatty-acid-CoA ligase (hexadecenoate transport via vectoral Co-A coupling) (rxn08453_c0), EC 6.2.1.3
   ATP [cytosol] + CoA [cytosol] + H+ [extracellular space] + hexadecenoate [extracellular space] => PPi [cytosol] + H+ [cytosol] + AMP [cytosol] + Hexadecenoyl-CoA [cytosol]

75. fatty-acid-CoA ligase (octadecanoate transport via vectoral Co-A coupling) (rxn08454_c0), EC 6.2.1.3
   ATP [cytosol] + CoA [cytosol] + H+ [extracellular space] + ocdca [extracellular space] => PPi [cytosol] + 2 H+ [cytosol] + AMP [cytosol] + strcoa [cytosol]

76. fatty-acid-CoA ligase (octadecenoate transport via vectoral Co-A coupling) (rxn08455_c0), EC 6.2.1.3
   ATP [cytosol] + CoA [cytosol] + H+ [extracellular space] + octadecenoate [extracellular space] => PPi [cytosol] + H+ [cytosol] + AMP [cytosol] + Octadecenoyl-CoA [cytosol]

77. fatty-acid-CoA ligase (hexanoate transport via vectoral Co-A coupling) (rxn08456_c0), EC 6.2.1.3
   ATP [cytosol] + CoA [cytosol] + H+ [extracellular space] + Hexanoate [extracellular space] => PPi [cytosol] + 2 H+ [cytosol] + AMP [cytosol] + Hexanoyl-CoA [cytosol]

78. fatty-acid-CoA ligase (octanoate transport via vectoral Co-A coupling) (rxn08457_c0), EC 6.2.1.3
   ATP [cytosol] + CoA [cytosol] + H+ [extracellular space] + octanoate [extracellular space] => PPi [cytosol] + 2 H+ [cytosol] + AMP [cytosol] + Octanoyl-CoA [cytosol]

79. fatty-acid--CoA ligase (octadecynoate) (rxn09447_c0), EC 6.2.1.3
   ATP + CoA + octadecynoate => PPi + AMP + Octadecynoyl-CoA  (cytosol)

80. fatty-acyl-ACP hydrolase (rxn09456_c0), EC 3.1.2.14
   H2O + Octadecanoyl-ACP => H+ + ACP + ocdca  (cytosol)

81. fatty-acid--CoA ligase (Iso-C16:1) (rxn10019_c0), EC 6.2.1.3
   ATP + CoA + Fatty acid (Iso-C16:1) <=> PPi + H+ + AMP + Iso-C16:1 CoA  (cytosol)

82. fatty-acid--CoA ligase (anteiso-C17:1) (rxn10020_c0), EC 6.2.1.3
   ATP + CoA + Fatty acid (Anteiso-C17:1) <=> PPi + H+ + AMP + Anteiso-C17:1 CoA  (cytosol)

83. fatty-acid--CoA ligase (Iso-C17:1) (rxn10021_c0), EC 6.2.1.3
   ATP + CoA + Fatty acid (Iso-C17:1) <=> PPi + H+ + AMP + Iso-C17:1 CoA  (cytosol)

84. fatty-acid--CoA ligase (Iso-C14:0) (rxn10404_c0), EC 6.2.1.3
   ATP + CoA + fa1 => PPi + AMP + Iso-C14:0 CoA  (cytosol)

85. fatty-acid--CoA ligase (anteiso-C15:0) (rxn10405_c0), EC 6.2.1.3
   ATP + CoA + fa4 => PPi + AMP + Anteiso-C15:0 CoA  (cytosol)

86. fatty-acid--CoA ligase (Iso-C15:0) (rxn10406_c0), EC 6.2.1.3
   ATP + CoA + fa3 => PPi + AMP + Iso-C15:0 CoA  (cytosol)

87. fatty-acid--CoA ligase (Iso-C16:0) (rxn10407_c0), EC 6.2.1.3
   ATP + CoA + fa6 => PPi + AMP + Iso-C16:0 CoA  (cytosol)

88. fatty-acid--CoA ligase (Iso-C17:0) (rxn10409_c0), EC 6.2.1.3
   ATP + CoA + fa11 => PPi + AMP + Iso-C17:0 CoA  (cytosol)

89. acyl coa transferase (c18:1(c9)) (rxn12282_c0), EC 6.2.1.3
   ATP + CoA + Oleate => PPi + H+ + AMP + cis-octadec-9-enoyl-coa  (cytosol)

90. b-ketoacyl synthetase (Iso-C14:0) (rxn13667_c0), EC 2.3.1.179, 2.3.1.41
   12 H+ + 8 NADPH + 4 Malonyl-acyl-carrierprotein- + Iso-C6:0 ACP => 4 H2O + 4 CO2 + 8 NADP + 4 ACP + Iso-C14:0 ACP  (cytosol)
   Genes: NZ_CP028918_1_1807571_1806372 or NZ_CP028918_1_2268821_2267562 or NZ_CP028918_1_2647274_2648494

91. b-ketoacyl synthetase (Iso-C15:0) (rxn13668_c0), EC 2.3.1.179, 2.3.1.41
   12 H+ + 8 NADPH + 4 Malonyl-acyl-carrierprotein- + Iso-C7:0 ACP => 4 H2O + 4 CO2 + 8 NADP + 4 ACP + iso-C15:0 ACP  (cytosol)
   Genes: NZ_CP028918_1_1807571_1806372 or NZ_CP028918_1_2268821_2267562 or NZ_CP028918_1_2647274_2648494

92. b-ketoacyl synthetase (C15:0) (rxn13669_c0), EC 2.3.1.179, 2.3.1.41
   15 H+ + 10 NADPH + 5 Malonyl-acyl-carrierprotein- + Fatty Acid (n-C5:0 ACP) => 5 H2O + 5 CO2 + 10 NADP + 5 ACP + pentadecanoyl-ACP (n-C15:0ACP)  (cytosol)
   Genes: NZ_CP028918_1_1807571_1806372 or NZ_CP028918_1_2268821_2267562 or NZ_CP028918_1_2647274_2648494

93. b-ketoacyl synthetase (Iso-C16:0) (rxn13671_c0), EC 2.3.1.179, 2.3.1.41
   15 H+ + 10 NADPH + 5 Malonyl-acyl-carrierprotein- + Iso-C6:0 ACP => 5 H2O + 5 CO2 + 10 NADP + 5 ACP + Iso-C16:0 ACP  (cytosol)
   Genes: NZ_CP028918_1_1807571_1806372 or NZ_CP028918_1_2268821_2267562 or NZ_CP028918_1_2647274_2648494

94. b-ketoacyl synthetase (C17:0) (rxn13673_c0), EC 2.3.1.179, 2.3.1.41
   18 H+ + 12 NADPH + 6 Malonyl-acyl-carrierprotein- + Fatty Acid (n-C5:0 ACP) => 6 H2O + 6 CO2 + 12 NADP + 6 ACP + heptadecanoyl-ACP (n-C17:0ACP)  (cytosol)
   Genes: NZ_CP028918_1_1807571_1806372 or NZ_CP028918_1_2268821_2267562 or NZ_CP028918_1_2647274_2648494

95. MALONYL-ACPDECARBOX-RXN (rxn27984_c0), EC 2.3.1.179, 2.3.1.41
   H+ + Malonyl-acyl-carrierprotein- => CO2 + Acetyl-ACP  (cytosol)
   Genes: NZ_CP028918_1_1807571_1806372 or NZ_CP028918_1_2268821_2267562 or NZ_CP028918_1_2647274_2648494

96. Acyl-[acyl-carrier-protein]:malonyl-[acyl-carrier-protein] C-acyltransferase (decarboxylating) (rxn05347_c0), EC 2.3.1.179, 2.3.1.41
   H+ + Malonyl-acyl-carrierprotein- + Acetyl-ACP => CO2 + Acetoacetyl-ACP + ACP  (cytosol)
   Genes: NZ_CP028918_1_1658668_1657700 or NZ_CP028918_1_1807571_1806372 or NZ_CP028918_1_2268821_2267562 or NZ_CP028918_1_2647274_2648494 or NZ_CP028918_1_2679812_2681389 or NZ_CP028918_1_485631_487130